XMP biosynthesis via de novo pathway in Arabis alpina

Class: Purine metabolism. Proteins placed by automatic annotation (unreviewed entries).

Sub-pathway: XMP from IMP
Step 1 of 1: IMP dehydrogenase (EC 1.1.1.205). Genes: AALP_Aa2g245000 (A0A087HJP9), AALP_Aa1g181700 (A0A087HNZ9)
  IMP + NAD(+) + H2O = XMP + NADH + H(+) [RHEA:11708]
